Type II secretion/Type IV pili in Intrasporangium calvum DSM 43043

Genome GCF_000184685.1 (Actinomycetota); 1 of 27 orthologous groups present.

- GspO, Type II secretion system/type IV prepilin peptidase GspO/PulO/PilD (COG1989): INTCA_RS08070 (WP_013492419.1, 233 aa)
Not found in this genome: EpsS (COG6003), FimT (COG4970), GspC (COG3031), GspD (COG1450), GspE (COG2804), GspF (COG1459), GspL (COG4972), GspM (COG3166), GspN (COG6001), GspO (COG2165), GspS (COG6002), ComE (COG4796), PulJ (COG4795), PilO (COG3167), FimV (COG3170), PilA (COG4969), PilE (COG4968), PilF (COG3063), PilJ (COG6004), PilT (COG2805), PilV (COG4967), PilW (COG4966), PilX (COG4726), PilY1 (COG3419), PilX2 (COG6006), PilY2 (COG6005)
